Pathway: Caffeine metabolism - Phytophthora infestans
KEGG pathway pif00232
Organism: Phytophthora infestans (Eukaryotes > Protists > Stramenopiles > Oomycetes)
Derived from the reference map by orthology, which does not show that the pathway is active here.
Class: Metabolism > Biosynthesis of other secondary metabolites

## Reactions
  1-Methylxanthine => 1-Methyluric acid. 1-Methylxanthine + H2O + Oxygen <=> 1-Methyluric acid + Hydrogen peroxide (R07942, EC 1.17.3.2). Catalysed by xanthine dehydrogenase/oxidase: PITG_02284.
  1,3,7-Trimethyluric acid => 3,6,8-Trimethylallantoin. 1,3,7-Trimethyluric acid + Oxygen + 2 H2O <=> 3,6,8-Trimethylallantoin + CO2 + Hydrogen peroxide (R07981, EC 1.7.3.3). Catalysed by urate oxidase: PITG_18435, PITG_18437.
  1,7-Dimethylxanthine => 1,7-Dimethyluric acid. 1,7-Dimethylxanthine + Oxygen + H2O <=> 1,7-Dimethyluric acid + Hydrogen peroxide (R07977, EC 1.17.3.2). Catalysed by xanthine dehydrogenase/oxidase: PITG_02284.
  Theobromine => 3,7-Dimethyluric acid. Theobromine + H2O + Oxygen <=> 3,7-Dimethyluric acid + Hydrogen peroxide (R07978, EC 1.17.3.2). Catalysed by xanthine dehydrogenase/oxidase: PITG_02284.
  7-Methylxanthine => 7-Methyluric acid. 7-Methylxanthine + Oxygen + H2O <=> 7-Methyluric acid + Hydrogen peroxide (R07979, EC 1.17.3.2). Catalysed by xanthine dehydrogenase/oxidase: PITG_02284.
